(R)-pantothenate biosynthesis in Flavobacterium magnum

Class: Cofactor biosynthesis. Proteins placed by automatic annotation (unreviewed entries).

Sub-pathway: (R)-pantoate from 3-methyl-2-oxobutanoate
Step 1 of 2: 3-methyl-2-oxobutanoate hydroxymethyltransferase (EC 2.1.2.11). Genes: panB (HYN48_11885, A0A2S0RFL3)
  (6R)-5,10-methylene-5,6,7,8-tetrahydrofolate + 3-methyl-2-oxobutanoate + H2O = 2-dehydropantoate + (6S)-5,6,7,8-tetrahydrofolate [RHEA:11824]

Sub-pathway: beta-alanine from L-aspartate
Step 1 of 1: aspartate 1-decarboxylase (EC 4.1.1.11). Genes: panD (HYN48_04835, A0A2S0RCQ1)
  L-aspartate + H(+) = beta-alanine + CO2 [RHEA:19497]

Sub-pathway: (R)-pantothenate from (R)-pantoate and beta-alanine
Step 1 of 1: pantoate--beta-alanine ligase (AMP-forming) (EC 6.3.2.1). Genes: panC (HYN48_04840, A0A2S0RBS4)
  (R)-pantoate + beta-alanine + ATP = (R)-pantothenate + AMP + diphosphate + H(+) [RHEA:10912]
